L-serine biosynthesis in Osmerus mordax

Class: Amino-acid biosynthesis. Proteins placed by automatic annotation (unreviewed entries).

Sub-pathway: L-serine from 3-phospho-D-glycerate
Step 2 of 3: phosphoserine transaminase (EC 2.6.1.52). Genes: SERC (C1BJA5)
  O-phospho-L-serine + 2-oxoglutarate = 3-phosphooxypyruvate + L-glutamate [RHEA:14329]
  4-(phosphooxy)-L-threonine + 2-oxoglutarate = (R)-3-hydroxy-2-oxo-4-phosphooxybutanoate + L-glutamate [RHEA:16573]
Step 3 of 3: phosphoserine phosphatase (EC 3.1.3.3). Genes: SERB (C1BLX3)
  O-phospho-D-serine + H2O = D-serine + phosphate [RHEA:24873]
  O-phospho-L-serine + H2O = L-serine + phosphate [RHEA:21208]
